One subsystem of Path2Models BMID000000140908, a genome-scale metabolic model of Vibrio sp. EJY3: 14 reactions and 20 genes.
The model assigns no subsystems; reactions are grouped by the KEGG pathway of their KEGG reaction, so a group may be only a fragment of its pathway. Arrows are two-way because the pipeline did not curate directions.

1. (S)-3-Hydroxybutanoyl-CoA hydro-lyase, EC 4.2.1.-, 4.2.1.116, 4.2.1.17, 4.2.1.55
   H2O + crotonoyl-CoA(4-) <-> (S)-3-hydroxybutanoyl-CoA(4-)  (intracellular)
   Genes: VEJY3_00140 or VEJY3_11375 or MetaCyc_GJV8_3778_MONOMER or MetaCyc_GJV8_3779_MONOMER or MetaCyc_GJV8_4188_MONOMER or MetaCyc_GJV8_4189_MONOMER

2. 2-pyrone-4,6-dicarboxylate lactonohydrolase, EC 3.1.1.57
   H(+) + (1E)-4-oxobut-1-ene-1,2,4-tricarboxylate <-> 2-oxo-2H-pyran-4,6-dicarboxylate + H2O  (intracellular)
   Genes: VEJY3_18106 or MetaCyc_GJV8_3687_MONOMER

3. 3-O-Methylgallate:oxygen 4,5-oxidoreductase (decyclizing), EC 1.13.11.-, 1.13.11.8
   H(+) + 2-oxo-2H-pyran-4,6-dicarboxylate + methanol <-> 3-O-methylgallate + dioxygen  (intracellular)
   Genes: VEJY3_18111 or VEJY3_18116

4. 3-O-methylgallate:oxygen 3,4-oxidoreductase (decyclizing), EC 1.13.11.-, 1.13.11.8
   H(+) + 4-carboxy-2-hydroxy-6-methoxy-6-oxohexa-2,4-dienoate <-> 3-O-methylgallate + dioxygen  (intracellular)
   Genes: VEJY3_18111 or VEJY3_18116

5. Protocatechuate:oxygen 4,5-oxidoreductase (decyclizing), EC 1.13.11.8
   H(+) + 4-Carboxy-2-hydroxymuconate semialdehyde <-> 3,4-dihydroxybenzoate + dioxygen  (intracellular)
   Genes: VEJY3_18111 or VEJY3_18116 or MetaCyc_GJV8_3688_MONOMER or MetaCyc_GJV8_3689_MONOMER

6. Anthranilate,NADH:oxygen oxidoreductase (1,2-hydroxylating, deaminating, decarboxylating), EC 1.14.12.1
   3 H(+) + NADH(2-) + anthranilate + dioxygen <-> CO(2) + NH4(+) + catechol + NAD(+)  (intracellular)
   Genes: VEJY3_06590 or VEJY3_06600

7. Anthranilate,NADPH:oxygen oxidoreductase (1,2-hydroxylating, deaminating, decarboxylating), EC 1.14.12.1
   3 H(+) + anthranilate + dioxygen + NADPH <-> CO(2) + NH4(+) + catechol + NADP(+)  (intracellular)
   Genes: VEJY3_06590 or VEJY3_06600

8. 4-carboxy-2-hydroxymuconate semialdehyde hemiacetal:NADP+ 2-oxidoreductase, EC 1.1.1.312, 1.2.1.45
   H(+) + 2-oxo-2H-pyran-4,6-dicarboxylate + NADPH <-> 4-carboxy-2-hydroxymuconate semialdehyde hemiacetal + NADP(+)  (intracellular)
   Genes: MetaCyc_GJV8_3674_MONOMER

9. 2-Hydroxy-2-hydropyrone-4,6-dicarboxylate lyase (decyclizing), EC 5.5.1.1
   4-carboxy-2-hydroxymuconate semialdehyde hemiacetal <-> 4-Carboxy-2-hydroxymuconate semialdehyde  (intracellular)

10. Gallate:oxygen 4,5-oxidoreductase (decyclizing), EC 1.13.11.57, 1.13.11.8
   2 H(+) + (1E)-4-oxobut-1-ene-1,2,4-tricarboxylate <-> dioxygen + gallate  (intracellular)
   Genes: VEJY3_18111 or VEJY3_18116

11. 4-Nitrophenyl phosphate phosphohydrolase, EC 3.1.3.1, 3.1.3.2, 3.1.3.41
   H2O + 4-nitrophenyl phosphate <-> H(+) + 4-nitrophenolate + phosphate  (intracellular)
   Genes: VEJY3_06085 or VEJY3_11180

12. Benzoyl phosphate phosphohydrolase, EC 3.6.1.7
   H2O + Benzoyl phosphate <-> 2 H(+) + benzoate + phosphate  (intracellular)
   Genes: VEJY3_07725

13. benzoate:CoA ligase (AMP-forming), EC 6.2.1.25
   diphosphate(3-) + AMP + benzoyl-CoA <-> CoA + benzoate + ATP  (intracellular)
   Genes: MetaCyc_GJV8_3459_MONOMER

14. mandelate racemase, EC 5.1.2.2
   (S)-mandelate <-> (R)-mandelate  (intracellular)
   Genes: MetaCyc_GJV8_1911_MONOMER

Genes: VEJY3_00140, VEJY3_11375, MetaCyc_GJV8_3778_MONOMER, MetaCyc_GJV8_3779_MONOMER, MetaCyc_GJV8_4188_MONOMER, MetaCyc_GJV8_4189_MONOMER, VEJY3_18111, VEJY3_18116, MetaCyc_GJV8_3688_MONOMER, MetaCyc_GJV8_3689_MONOMER, VEJY3_18106, MetaCyc_GJV8_3687_MONOMER, VEJY3_06085, VEJY3_11180, VEJY3_06590, VEJY3_06600, VEJY3_07725, MetaCyc_GJV8_1911_MONOMER, MetaCyc_GJV8_3674_MONOMER, MetaCyc_GJV8_3459_MONOMER

Subsystem: Aminobenzoate degradation